Entner-Doudoroff pathway III (semi-phosphorylative) in Candidatus Caccopulliclostridium gallistercoris
Subsystem of SRR22360817_bin.1 (ParkinsonLab/Chicken_microbiome), a genome-scale metabolic model of Candidatus Caccopulliclostridium gallistercoris. It holds 9 reactions and 2 genes.
The model file names no subsystems; reactions are grouped by the subsystem or pathway that their identifiers have in BiGG, VMH, KEGG or MetaCyc, so a group may be only a fragment of its pathway.

- H+ + ADP + Phosphoenolpyruvate => ATP + Pyruvate in the cytosol. ATP:pyruvate 2-O-phosphotransferase (EC 2.7.1.40), encoded by k141_52013_6896_5499.
- H+ + Phosphoenolpyruvate + GDP => Pyruvate + GTP in the cytosol. GTP:pyruvate 2-O-phosphotransferase (EC 2.7.1.40), encoded by k141_52013_6896_5499.
- H+ + Phosphoenolpyruvate + CDP => Pyruvate + CTP in the cytosol. CTP:pyruvate 2-O-phosphotransferase (EC 2.7.1.40), encoded by k141_52013_6896_5499.
- H+ + Phosphoenolpyruvate + UDP => Pyruvate + UTP in the cytosol. UTP:pyruvate 2-O-phosphotransferase (EC 2.7.1.40), encoded by k141_52013_6896_5499.
- H+ + Phosphoenolpyruvate + IDP => Pyruvate + ITP in the cytosol. ITP:pyruvate 2-O-phosphotransferase (EC 2.7.1.40), encoded by k141_52013_6896_5499.
- H+ + Phosphoenolpyruvate + dADP => Pyruvate + dATP in the cytosol. dATP:pyruvate 2-O-phosphotransferase (EC 2.7.1.40), encoded by k141_52013_6896_5499.
- 2-Phospho-D-glycerate <=> 3-Phosphoglycerate in the cytosol. 2-Phospho-D-glycerate 2,3-phosphomutase (EC 5.4.2.12), encoded by k141_75937_3387_1912.
- H+ + Phosphoenolpyruvate + dGDP => Pyruvate + dGTP in the cytosol. dGTP:pyruvate 2-O-phosphotransferase (EC 2.7.1.40), encoded by k141_52013_6896_5499.
- H+ + Phosphoenolpyruvate + NDP => Pyruvate + NTP in the cytosol. NTP:pyruvate O2-phosphotransferase (EC 2.7.1.40), encoded by k141_52013_6896_5499.